Organism: Triticum dicoccoides
Source: MapMan bin assignment (PLAZA 5.0)

Genes assigned to this bin (2):
- TRIDC7AG042660
- TRIDC7BG033820

MapMan bin: RNA processing > RNA surveillance > exosome complex > EXO9 core complex > component RRP42
Identifier: 16.4.1.1.3
Parent bin: RNA processing > RNA surveillance > exosome complex > EXO9 core complex
